Pathway: Streptomycin biosynthesis - Mobiluncus curtisii
KEGG pathway mcu00521
Organism: Mobiluncus curtisii (Prokaryotes > Bacteria > Actinomycetota > Mobiluncus)
Genes are placed on KEGG's reference pathway by orthology. The organism may not use every step.
Class: Metabolism > Biosynthesis of other secondary metabolites

dTDP-L-Rha biosynthesis, Glc-1P => dTDP-L-Rha (module M00793, complete in this genome)
Step 1: D-Glucose 1-phosphate => dTDP-glucose. dTTP + D-Glucose 1-phosphate <=> Diphosphate + dTDP-glucose (R02328, EC 2.7.7.24). Catalysed by glucose-1-phosphate thymidylyltransferase: rfbA (HMPREF0573_11076).
Step 2: dTDP-glucose => dTDP-4-oxo-6-deoxy-D-glucose. dTDP-glucose <=> dTDP-4-oxo-6-deoxy-D-glucose + H2O (R06513, EC 4.2.1.46). Catalysed by dTDP-glucose 4,6-dehydratase: rfbB (HMPREF0573_11067).
Step 3: dTDP-4-oxo-6-deoxy-D-glucose <=> dTDP-4-dehydro-beta-L-rhamnose (R06514, EC 5.1.3.13). Catalysed by dTDP-4-dehydrorhamnose 3,5-epimerase: rfbC (HMPREF0573_11060).
Step 4: dTDP-4-dehydro-beta-L-rhamnose => dTDP-L-rhamnose. dTDP-L-rhamnose + NADP+ <=> dTDP-4-dehydro-beta-L-rhamnose + NADPH + H+ (R02777, EC 1.1.1.133). Catalysed by dTDP-4-dehydrorhamnose reductase: rfbD (HMPREF0573_11075).

Further reactions
D-Glucose 1-phosphate <=> D-Glucose 6-phosphate (R08639, EC 5.4.2.2). Catalysed by phosphoglucomutase: pgm (HMPREF0573_10620).
D-Glucose => D-Glucose 6-phosphate. ATP + D-Glucose <=> ADP + D-Glucose 6-phosphate (R00299, EC 2.7.1.2). Catalysed by glucokinase: HMPREF0573_10965.

Modules complete in this genome
dTDP-L-Rha biosynthesis, Glc-1P => dTDP-L-Rha (M00793)
